Propanoate degradation in Desulforhopalus singaporensis

Class: Organic acid metabolism. Proteins placed by automatic annotation (unreviewed entries).

Member: aconitate hydratase (EC 4.2.1.3); 2-methylisocitrate dehydratase (EC 4.2.1.99). Genes: SAMN05660330_02524 (A0A1H0S3W1)
  citrate = D-threo-isocitrate [RHEA:10336]
  (2S,3R)-3-hydroxybutane-1,2,3-tricarboxylate = 2-methyl-cis-aconitate + H2O [RHEA:17941]
